Organism: Candidatus Accumulibacter regalis. Proteins placed by automatic annotation (unreviewed entries).

Member: glutathione gamma-glutamate hydrolase (EC 3.4.19.13); gamma-glutamyltransferase (EC 2.3.2.2). Genes: ggt (AW11_00102, A0A011PV71)
  an S-substituted glutathione + H2O = an S-substituted L-cysteinylglycine + L-glutamate [RHEA:59468]
  an N-terminal (5-L-glutamyl)-[peptide] + an alpha-amino acid = 5-L-glutamyl amino acid + an N-terminal L-alpha-aminoacyl-[peptide] [RHEA:23904]
  glutathione + H2O = L-cysteinylglycine + L-glutamate [RHEA:28807]

Pathway: glutathione metabolism (sulfur metabolism) in Candidatus Accumulibacter regalis.
